Nucleotide excision repair - Alistipes communis
KEGG pathway acou03420
Organism: Alistipes communis (Prokaryotes > Bacteria > Bacteroidota > Alistipes)
The steps and any description are KEGG's general ones. This genome's genes are matched to them by orthology.
Class: Genetic Information Processing > Replication and repair

[Genes]
- mfd (A5CBH24_05640): transcription-repair-coupling factor [K03723; EC 5.6.2.4]
- uvrA (A5CBH24_09170): excinuclease ABC subunit A [K03701]
- A5CBH24_21260: UvrABC system protein A [K03701]
- A5CBH24_24720: UvrABC system protein A [K03701]
- uvrB (A5CBH24_26110): UvrABC system protein B [K03702]
- uvrC (A5CBH24_06060): UvrABC system protein C [K03703]
- A5CBH24_01170: hypothetical protein [K03657; EC 5.6.2.4]
- A5CBH24_13570: DNA helicase [K03657; EC 5.6.2.4]
- A5CBH24_10990: DNA polymerase I [K02335; EC 2.7.7.7]
- ligA (A5CBH24_26010): DNA ligase [K01972; EC 6.5.1.2]
